GMP biosynthesis in Scedosporium apiospermum

Class: Purine metabolism. Proteins placed by automatic annotation (unreviewed entries).

Sub-pathway: GMP from XMP (L-Gln route)
Step 1 of 1: GMP synthase (glutamine-hydrolyzing) (EC 6.3.5.2). Genes: SAPIO_CDS5318 (A0A084G6C3)
  XMP + L-glutamine + ATP + H2O = GMP + L-glutamate + AMP + diphosphate + 2 H(+) [RHEA:11680]
